A KEGG organism pathway
Organism: Aricia agestis (brown argus) (Eukaryotes > Animals > Insects > Lepidoptera)
Derived from the reference map by orthology, which does not show that the pathway is active here.

Reactions
1D-myo-Inositol 3-phosphate => myo-Inositol. 1D-myo-Inositol 3-phosphate + H2O <=> myo-Inositol + Orthophosphate (R01187, EC 3.1.3.25). Catalysed by myo-inositol-1(or 4)-monophosphatase: 121732317.
myo-Inositol + CDP-diacylglycerol => 1-Phosphatidyl-D-myo-inositol. CDP-diacylglycerol + myo-Inositol <=> CMP + 1-Phosphatidyl-D-myo-inositol (R01802, EC 2.7.8.11). Catalysed by CDP-diacylglycerol--inositol 3-phosphatidyltransferase: Pis (121727976).
1-Phosphatidyl-D-myo-inositol => 1,2-Diacyl-sn-glycerol + Inositol 1-phosphate. 1-Phosphatidyl-D-myo-inositol + H2O <=> Inositol 1-phosphate + 1,2-Diacyl-sn-glycerol (R03332, EC 3.1.4.11). Catalysed by phosphatidylinositol phospholipase C, gamma-1: sl (121738739); phosphatidylinositol phospholipase C, beta: norpA (121734924), Plc21C (121737488); phosphatidylinositol phospholipase C, epsilon: 121725786.
Inositol 1-phosphate => myo-Inositol. Inositol 1-phosphate + H2O <=> myo-Inositol + Orthophosphate (R01185, EC 3.1.3.25). Catalysed by myo-inositol-1(or 4)-monophosphatase: 121732317.
1,2-Diacyl-sn-glycerol => Phosphatidate. ATP + 1,2-Diacyl-sn-glycerol <=> ADP + Phosphatidate (R02240, EC 2.7.1.107). Catalysed by diacylglycerol kinase (ATP): 121725689, rdgA (121728533), 121729686, Dgk (121738385).
Phosphatidate => CDP-diacylglycerol. CTP + Phosphatidate <=> Diphosphate + CDP-diacylglycerol (R01799, EC 2.7.7.41). Catalysed by phosphatidate cytidylyltransferase: Cds (121731331).
1-Phosphatidyl-D-myo-inositol => 1-Phosphatidyl-1D-myo-inositol 4-phosphate. ATP + 1-Phosphatidyl-D-myo-inositol <=> ADP + 1-Phosphatidyl-1D-myo-inositol 4-phosphate (R03361, EC 2.7.1.67). Catalysed by phosphatidylinositol 4-kinase A: Pi4KIIIalpha (121727607); phosphatidylinositol 4-kinase type 2: Pi4KIIalpha (121735783); phosphatidylinositol 4-kinase B: fwd (121727440).
1-Phosphatidyl-1D-myo-inositol 4-phosphate => 1-Phosphatidyl-D-myo-inositol 4,5-bisphosphate. ATP + 1-Phosphatidyl-1D-myo-inositol 4-phosphate <=> ADP + 1-Phosphatidyl-D-myo-inositol 4,5-bisphosphate (R03469, EC 2.7.1.68). Catalysed by 1-phosphatidylinositol-4-phosphate 5-kinase: 121740070.
1-Phosphatidyl-D-myo-inositol 4,5-bisphosphate => D-myo-Inositol 1,4,5-trisphosphate + 1,2-Diacyl-sn-glycerol. 1-Phosphatidyl-D-myo-inositol 4,5-bisphosphate + H2O <=> D-myo-Inositol 1,4,5-trisphosphate + 1,2-Diacyl-sn-glycerol (R03435, EC 3.1.4.11). Catalysed by phosphatidylinositol phospholipase C, gamma-1: sl; phosphatidylinositol phospholipase C, beta: norpA, Plc21C; phosphatidylinositol phospholipase C, epsilon: 121725786.
D-myo-Inositol 1,4,5-trisphosphate => 1D-myo-Inositol 1,4-bisphosphate. D-myo-Inositol 1,4,5-trisphosphate + H2O <=> 1D-myo-Inositol 1,4-bisphosphate + Orthophosphate (R03394, EC 3.1.3.56). Catalysed by inositol polyphosphate 5-phosphatase INPP5A: 5PtaseI (121737571).
1D-myo-Inositol 1,4-bisphosphate => myo-Inositol 4-phosphate. 1D-myo-Inositol 1,3,4-trisphosphate + H2O <=> D-myo-Inositol 3,4-bisphosphate + Orthophosphate (R03427, EC 3.1.3.57). Catalysed by inositol polyphosphate 1-phosphatase: Ipp (121726877).
myo-Inositol 4-phosphate => myo-Inositol. myo-Inositol 4-phosphate + H2O <=> myo-Inositol + Orthophosphate (R01186, EC 3.1.3.25). Catalysed by myo-inositol-1(or 4)-monophosphatase: 121732317.
D-myo-Inositol 1,4,5-trisphosphate => 1D-myo-Inositol 1,3,4,5-tetrakisphosphate. ATP + D-myo-Inositol 1,4,5-trisphosphate <=> ADP + 1D-myo-Inositol 1,3,4,5-tetrakisphosphate (R03433, EC 2.7.1.127). Catalysed by 1D-myo-inositol-triphosphate 3-kinase: IP3K2 (121734623), IP3K1 (121732127).
1D-myo-Inositol 1,3,4,5-tetrakisphosphate => 1D-myo-Inositol 1,3,4-trisphosphate. 1D-myo-Inositol 1,3,4,5-tetrakisphosphate + H2O <=> 1D-myo-Inositol 1,3,4-trisphosphate + Orthophosphate (R03430, EC 3.1.3.56). Catalysed by inositol polyphosphate 5-phosphatase INPP5A: 5PtaseI.
1D-myo-Inositol 1,3,4-trisphosphate => D-myo-Inositol 3,4-bisphosphate. 1D-myo-Inositol 1,4-bisphosphate + H2O <=> myo-Inositol 4-phosphate + Orthophosphate (R03393, EC 3.1.3.57). Catalysed by inositol polyphosphate 1-phosphatase: Ipp.
1D-myo-Inositol 1,3,4-trisphosphate => 1D-myo-Inositol 1,3,4,6-tetrakisphosphate. ATP + 1D-myo-Inositol 1,3,4-trisphosphate <=> ADP + 1D-myo-Inositol 1,3,4,6-tetrakisphosphate (R03429, EC 2.7.1.159). Catalysed by inositol-1,3,4-trisphosphate 5/6-kinase / inositol-tetrakisphosphate 1-kinase: 121734911.
1D-myo-Inositol 1,3,4,6-tetrakisphosphate => 1D-myo-Inositol 1,3,4,5,6-pentakisphosphate. ATP + 1D-myo-Inositol 1,3,4,6-tetrakisphosphate <=> ADP + 1D-myo-Inositol 1,3,4,5,6-pentakisphosphate (R03478, EC 2.7.1.140). Catalysed by inositol-polyphosphate multikinase: 121735627.
1D-myo-Inositol 1,3,4,5,6-pentakisphosphate => Phytic acid. Phytic acid + ADP <=> 1D-myo-Inositol 1,3,4,5,6-pentakisphosphate + ATP (R05202, EC 2.7.1.158). Catalysed by inositol-pentakisphosphate 2-kinase: 121730359.
Phytic acid => 1-Diphosinositol pentakisphosphate. ATP + Phytic acid <=> ADP + 1-Diphosinositol pentakisphosphate (R05799, EC 2.7.4.24). Catalysed by inositol-hexakisphosphate/diphosphoinositol-pentakisphosphate 1-kinase: l(1)G0196 (121732125).
1-Diphosinositol pentakisphosphate => 1D-myo-Inositol 1,5-bis(diphosphate) 2,3,4,6-tetrakisphosphate. ATP + 1-Diphosinositol pentakisphosphate <=> ADP + 1D-myo-Inositol 1,5-bis(diphosphate) 2,3,4,6-tetrakisphosphate (R10548, EC 2.7.4.21). Catalysed by inositol-hexakisphosphate 5-kinase: Ip6k (121733461).
Phytic acid => 5-PP-InsP5. ATP + Phytic acid <=> ADP + 5-PP-InsP5 (R09087, EC 2.7.4.21). Catalysed by inositol-hexakisphosphate 5-kinase: Ip6k.
5-PP-InsP5 => 1D-myo-Inositol 1,5-bis(diphosphate) 2,3,4,6-tetrakisphosphate. ATP + 5-PP-InsP5 <=> ADP + 1D-myo-Inositol 1,5-bis(diphosphate) 2,3,4,6-tetrakisphosphate (R08964, EC 2.7.4.24). Catalysed by inositol-hexakisphosphate/diphosphoinositol-pentakisphosphate 1-kinase: l(1)G0196.
1D-myo-Inositol 1,3,4,5-tetrakisphosphate => 1D-myo-Inositol 1,3,4,5,6-pentakisphosphate. ATP + 1D-myo-Inositol 1,3,4,5-tetrakisphosphate <=> ADP + 1D-myo-Inositol 1,3,4,5,6-pentakisphosphate (R10953, EC 2.7.1.151). Catalysed by inositol-polyphosphate multikinase: 121735627.
D-myo-Inositol 1,4,5-trisphosphate => 1D-myo-Inositol 1,4,5,6-tetrakisphosphate. ATP + D-myo-Inositol 1,4,5-trisphosphate <=> ADP + 1D-myo-Inositol 1,4,5,6-tetrakisphosphate (R05800, EC 2.7.1.151). Catalysed by inositol-polyphosphate multikinase: 121735627.
1D-myo-Inositol 1,4,5,6-tetrakisphosphate => 1D-myo-Inositol 1,3,4,5,6-pentakisphosphate. ATP + 1D-myo-Inositol 1,4,5,6-tetrakisphosphate <=> ADP + 1D-myo-Inositol 1,3,4,5,6-pentakisphosphate (R05801, EC 2.7.1.151). Catalysed by inositol-polyphosphate multikinase: 121735627.
1-Phosphatidyl-D-myo-inositol 4,5-bisphosphate => 1-Phosphatidyl-1D-myo-inositol 4-phosphate. 1-Phosphatidyl-D-myo-inositol 4,5-bisphosphate + H2O <=> 1-Phosphatidyl-1D-myo-inositol 4-phosphate + Orthophosphate (R04404, EC 3.1.3.36). Catalysed by inositol polyphosphate 5-phosphatase INPP5B/F: Ocrl (121739590); inositol polyphosphate 5-phosphatase INPP5E: INPP5E (121732567); synaptojanin: Synj (121736371).
1-Phosphatidyl-1D-myo-inositol 4-phosphate => 1-Phosphatidyl-1D-myo-inositol 3,4-bisphosphate. ATP + 1-Phosphatidyl-1D-myo-inositol 4-phosphate <=> ADP + 1-Phosphatidyl-1D-myo-inositol 3,4-bisphosphate (R05795, EC 2.7.1.154). Catalysed by phosphatidylinositol-4-phosphate 3-kinase: Pi3K68D (121728976); phosphoinositide-3-kinase regulatory subunit alpha/beta/delta: Pi3K21B (121739614).
1-Phosphatidyl-1D-myo-inositol 3-phosphate => 1-Phosphatidyl-D-myo-inositol. 1-Phosphatidyl-1D-myo-inositol 3-phosphate + H2O <=> 1-Phosphatidyl-D-myo-inositol + Orthophosphate (R03363, EC 3.1.3.67). Catalysed by phosphatidylinositol-3,4,5-trisphosphate 3-phosphatase and dual-specificity protein phosphatase PTEN: Pten (121735168).
1-Phosphatidyl-D-myo-inositol => 1-Phosphatidyl-1D-myo-inositol 3-phosphate. ATP + 1-Phosphatidyl-D-myo-inositol <=> ADP + 1-Phosphatidyl-1D-myo-inositol 3-phosphate (R03362, EC 2.7.1.137, 2.7.1.154). Catalysed by phosphatidylinositol 3-kinase: Pi3K59F (121734350); phosphatidylinositol-4-phosphate 3-kinase: Pi3K68D; phosphoinositide-3-kinase regulatory subunit alpha/beta/delta: Pi3K21B.
1-Phosphatidyl-1D-myo-inositol 3-phosphate => 1-Phosphatidyl-1D-myo-inositol 3,5-bisphosphate. ATP + 1-Phosphatidyl-1D-myo-inositol 3-phosphate <=> ADP + 1-Phosphatidyl-1D-myo-inositol 3,5-bisphosphate (R05802, EC 2.7.1.150). Catalysed by 1-phosphatidylinositol-3-phosphate 5-kinase: fab1 (121738811).
1-Phosphatidyl-1D-myo-inositol 3,5-bisphosphate => 1-Phosphatidyl-1D-myo-inositol 5-phosphate. 1-Phosphatidyl-1D-myo-inositol 3,5-bisphosphate + H2O <=> 1-Phosphatidyl-1D-myo-inositol 5-phosphate + Orthophosphate (R10928, EC 3.1.3.95). Catalysed by myotubularin-related protein 1/2: mtm (121729660); myotubularin-related protein 3/4: 121728363; myotubularin-related protein 6/7/8: Mtmr6 (121726683).
1-Phosphatidyl-1D-myo-inositol 5-phosphate => 1-Phosphatidyl-D-myo-inositol 4,5-bisphosphate. ATP + 1-Phosphatidyl-1D-myo-inositol 5-phosphate <=> ADP + 1-Phosphatidyl-D-myo-inositol 4,5-bisphosphate (R05803, EC 2.7.1.149). Catalysed by 1-phosphatidylinositol-5-phosphate 4-kinase: PIP4K (121734494).
1-Phosphatidyl-D-myo-inositol 4,5-bisphosphate => Phosphatidylinositol-3,4,5-trisphosphate. ATP + 1-Phosphatidyl-D-myo-inositol 4,5-bisphosphate <=> ADP + Phosphatidylinositol-3,4,5-trisphosphate (R04545, EC 2.7.1.153). Catalysed by phosphatidylinositol-4,5-bisphosphate 3-kinase catalytic subunit alpha/beta/delta: Pi3K92E (121732034); phosphoinositide-3-kinase regulatory subunit alpha/beta/delta: Pi3K21B.
Phosphatidylinositol-3,4,5-trisphosphate => 1-Phosphatidyl-D-myo-inositol 4,5-bisphosphate. Phosphatidylinositol-3,4,5-trisphosphate + H2O <=> 1-Phosphatidyl-D-myo-inositol 4,5-bisphosphate + Orthophosphate (R04513, EC 3.1.3.67). Catalysed by phosphatidylinositol-3,4,5-trisphosphate 3-phosphatase and dual-specificity protein phosphatase PTEN: Pten.
1-Phosphatidyl-D-myo-inositol 4,5-bisphosphate => 1-Phosphatidyl-1D-myo-inositol 5-phosphate. 1-Phosphatidyl-D-myo-inositol 4,5-bisphosphate + H2O <=> 1-Phosphatidyl-1D-myo-inositol 5-phosphate + Orthophosphate (R08981, EC 3.1.3.78). Catalysed by phosphatidylinositol-4,5-bisphosphate 4-phosphatase: 121738408.
Phosphatidylinositol-3,4,5-trisphosphate => 1-Phosphatidyl-1D-myo-inositol 3,4-bisphosphate. Phosphatidylinositol-3,4,5-trisphosphate + H2O <=> 1-Phosphatidyl-1D-myo-inositol 3,4-bisphosphate + Orthophosphate (R09827, EC 3.1.3.36). Catalysed by inositol polyphosphate 5-phosphatase INPP5B/F: Ocrl; inositol polyphosphate 5-phosphatase INPP5E: INPP5E; synaptojanin: Synj.
1-Phosphatidyl-1D-myo-inositol 4-phosphate => 1,2-Diacyl-sn-glycerol + 1D-myo-Inositol 1,4-bisphosphate. 1-Phosphatidyl-1D-myo-inositol 4-phosphate + H2O <=> 1D-myo-Inositol 1,4-bisphosphate + 1,2-Diacyl-sn-glycerol (R10952, EC 3.1.4.11). Catalysed by phosphatidylinositol phospholipase C, gamma-1: sl; phosphatidylinositol phospholipase C, beta: norpA, Plc21C; phosphatidylinositol phospholipase C, epsilon: 121725786.
1-Phosphatidyl-1D-myo-inositol 4-phosphate => 1-Phosphatidyl-D-myo-inositol. 1-Phosphatidyl-1D-myo-inositol 4-phosphate + H2O <=> 1-Phosphatidyl-D-myo-inositol + Orthophosphate (R11680, EC 3.1.3.-). Catalysed by phosphatidylinositol 4-phosphatase: Sac1 (121730060); phosphatidylinositol 4-phosphatase: sp3 (121737900).
1-Phosphatidyl-D-myo-inositol => 1-Phosphatidyl-1D-myo-inositol 5-phosphate. ATP + 1-Phosphatidyl-D-myo-inositol <=> ADP + 1-Phosphatidyl-1D-myo-inositol 5-phosphate (R10951, EC 2.7.1.150). Catalysed by 1-phosphatidylinositol-3-phosphate 5-kinase: fab1.

Other genes on the map
121738597: putative inositol monophosphatase 3 [K15759; EC 3.1.3.7]
Itpr (121736510): inositol 1,4,5-trisphosphate receptor isoform X1 [K04958]
Pkc53E (121732852): protein kinase C, brain isozyme [K02677; EC 2.7.11.13]
121733962: calmodulin isoform X1 [K02183]
121736362: calmodulin-like protein 4 [K02183]
121732902: calmodulin-beta-like isoform X1 [K02183]
Eip63F-1 (121732955): calcium-binding protein E63-1 isoform X1 [K02183]

This pathway is Phosphatidylinositol signaling system - Aricia agestis (brown argus).
KEGG pathway aage04070
Class: Environmental Information Processing > Signal transduction
